Organism: Cebus imitator. Proteins placed by automatic annotation (unreviewed entries).

Member: thymidylate synthase (EC 2.1.1.45). Genes: ENSCCAG00000018366.1 (A0A2K5PIQ4), ENSCCAG00000035741.1 (A0A2K5S5I4)
  dUMP + (6R)-5,10-methylene-5,6,7,8-tetrahydrofolate = 7,8-dihydrofolate + dTMP [RHEA:12104]

Pathway: dTTP biosynthesis (pyrimidine metabolism) in Cebus imitator.
